Organism: Humulus lupulus
Source: HopCyc enzyme list, placed on PMN pathways by enzyme name (computationally predicted pathway/genome database)

Reactions in order:
1. prenyl diphosphate + 3-methylbut-3-en-1-yl diphosphate => geranyl diphosphate + diphosphate (EC 2.5.1.1)
   enzyme: geranyl diphosphate synthase, encoded by 003102F.G7, 000601F.G34

Genes (2): 003102F.G7, 000601F.G34

The pathway described above is: geranyl diphosphate biosynthesis

Identifier: PWY-5122
Synonyms: GPP biosynthesis
Pathway class: All-trans Polyprenyl Diphosphate Biosynthesis
Linked pathways: 3-methylbut-3-en-1-yl diphosphate -> methylerythritol phosphate pathway I
Evidence in the reference record: experimental

Summary (from the reference record of this pathway):
General Information: geranyl diphosphate (geranyl pyrophosphate, GPP) is the universal precursor of several classes of compounds, including the monoterpenes, a diverse group of compounds crucial for numerous biological roles. In plants monoterpenes are involved in defence against herbivores and pathogens, allelopathic interactions and pollination. Monoterpenes are also amongst the most important constituents of flavorings and fragrances for human consumption and can serve as therapeutic agents in human medicine (for review see [PMID 11069698]). GPP is produced by geranyl pyrophosphate synthases which catalyze the condensation of 3-methylbut-3-en-1-yl diphosphate (isopentenyl pyrophosphate, IPP) with prenyl diphosphate (dimethylallyl pyrophosphate, DMAPP) following a head-to-tail mechanism. In plants GPP is synthesized in plastids; IPP and DMAPP originate from the methylerythritol phosphate pathway I.
